One subsystem of Vibrio_splendidus_S51_bc46_testmultiplegenomes (TheMEMOLab/SalmonMicrobialGenomeAtlas_SMGA), a genome-scale metabolic model of Vibrio splendidus: 11 reactions and 7 genes.

1. 1,4-beta-D-Glucan glucohydrolase, EC 3.2.1.21, 3.2.1.74
   cellobiose + H2O => 2 D-glucose  (cytosol)
   Genes: Vibrio_splendidus_S51_bc46__testmultiplegenomes.RAST.CDS.2028 or Vibrio_splendidus_S51_bc46__testmultiplegenomes.RAST.CDS.2029 or Vibrio_splendidus_S51_bc46__testmultiplegenomes.RAST.CDS.2030

2. Maltose phosphorylase
   Maltose + phosphate <=> beta D-Glucose 1-phosphate + D-glucose  (cytosol)
   Genes: Vibrio_splendidus_S51_bc46__testmultiplegenomes.RAST.CDS.3979

3. trehalose-6-phosphate hydrolase, EC 3.2.1.122, 3.2.1.93
   H2O + alpha,alpha-Trehalose 6-phosphate => D-Glucose 6-phosphate + D-glucose  (cytosol)
   Genes: Vibrio_splendidus_S51_bc46__testmultiplegenomes.RAST.CDS.2450

4. UDPglucose Pyrophosphohydrolase, EC 3.6.1.45, 3.6.1.8, 3.6.1.9
   H2O + UDPglucose => D-Glucose 1-phosphate + 2 H+ + UMP  (cytosol)
   Genes: Vibrio_splendidus_S51_bc46__testmultiplegenomes.RAST.CDS.747

5. Maltodextrin phosphorylase (maltopentaose), EC 2.4.1.1
   maltopentaose + phosphate <=> D-Glucose 1-phosphate + Maltotetraose  (cytosol)
   Genes: Vibrio_splendidus_S51_bc46__testmultiplegenomes.RAST.CDS.3979

6. Maltodextrin phosphorylase (maltohexaose), EC 2.4.1.1
   Maltohexaose + phosphate <=> D-Glucose 1-phosphate + maltopentaose  (cytosol)
   Genes: Vibrio_splendidus_S51_bc46__testmultiplegenomes.RAST.CDS.3979

7. Amylomaltase (maltopentaose), EC 2.4.1.25
   Maltose + maltopentaose => D-glucose + Maltohexaose  (cytosol)
   Genes: Vibrio_splendidus_S51_bc46__testmultiplegenomes.RAST.CDS.3978

8. Amylomaltase (maltohexaose), EC 2.4.1.25
   Maltose + Maltohexaose => D-glucose + maltoheptaose  (cytosol)
   Genes: Vibrio_splendidus_S51_bc46__testmultiplegenomes.RAST.CDS.3978

9. Amylomaltase (maltotetraose), EC 2.4.1.25
   Maltose + Maltotetraose => D-glucose + maltopentaose  (cytosol)
   Genes: Vibrio_splendidus_S51_bc46__testmultiplegenomes.RAST.CDS.3978

10. maltodextrin phosphorylase
   Maltotetraose + phosphate => D-Glucose 1-phosphate + maltotriose  (cytosol)
   Genes: Vibrio_splendidus_S51_bc46__testmultiplegenomes.RAST.CDS.3979

11. Amylomaltase (maltotriose), EC 2.4.1.25
   Maltose + maltotriose => D-glucose + Maltotetraose  (cytosol)
   Genes: Vibrio_splendidus_S51_bc46__testmultiplegenomes.RAST.CDS.3978

Subsystem: Starch and sucrose metabolism